Organism: Leifsonia xyli subsp. cynodontis DSM 46306. Proteins placed by automatic annotation (unreviewed entries).

Sub-pathway: L-tryptophan from chorismate
Step 2 of 5: anthranilate phosphoribosyltransferase (EC 2.4.2.18). Genes: trpD (O159_16020, U3P744)
  N-(5-phospho-beta-D-ribosyl)anthranilate + diphosphate = 5-phospho-alpha-D-ribose 1-diphosphate + anthranilate [RHEA:11768]
Step 4 of 5: indole-3-glycerol-phosphate synthase (EC 4.1.1.48). Genes: trpC (O159_12340, U3PCR5)
  1-(2-carboxyphenylamino)-1-deoxy-D-ribulose 5-phosphate + H(+) = (1S,2R)-1-C-(indol-3-yl)glycerol 3-phosphate + CO2 + H2O [RHEA:23476]
Step 5 of 5: tryptophan synthase (EC 4.2.1.20). Genes: trpA (O159_12360, U3P4R6), trpB (O159_12350, U3P777)
  (1S,2R)-1-C-(indol-3-yl)glycerol 3-phosphate + L-serine = D-glyceraldehyde 3-phosphate + L-tryptophan + H2O [RHEA:10532]

Pathway: L-tryptophan biosynthesis (amino-acid biosynthesis) in Leifsonia xyli subsp. cynodontis DSM 46306.
